L-valine biosynthesis in Shewanella baltica OS155

Class: Amino-acid biosynthesis. Proteins placed by automatic annotation (unreviewed entries).

Sub-pathway: L-valine from pyruvate
Step 1 of 4: acetolactate synthase (EC 2.2.1.6). Genes: Sbal_2386 (A3D566), Sbal_2387 (A3D567), Sbal_4031 (A3D9T4)
  2 pyruvate + H(+) = (2S)-2-acetolactate + CO2 [RHEA:25249]
Step 2 of 4: ketol-acid reductoisomerase (NADP(+)) (EC 1.1.1.86); ketol-acid reductoisomerase [NAD(P)(+)] (EC 1.1.1.383). Genes: Sbal_4032 (A3D9T5)
  (2R)-2,3-dihydroxy-3-methylbutanoate + NADP(+) = (2S)-2-acetolactate + NADPH + H(+) [RHEA:22068]
Step 4 of 4: branched-chain-amino-acid transaminase (EC 2.6.1.42). Genes: Sbal_4053 (A3D9V6)
  L-leucine + 2-oxoglutarate = 4-methyl-2-oxopentanoate + L-glutamate [RHEA:18321]
  L-valine + 2-oxoglutarate = 3-methyl-2-oxobutanoate + L-glutamate [RHEA:24813]
  L-isoleucine + 2-oxoglutarate = (S)-3-methyl-2-oxopentanoate + L-glutamate [RHEA:24801]
